Riboflavin/FAD biosynthesis in Anaerotruncus colihominis VE303-02

Genome GCF_023008305.1 (Clostridia); 2 of 12 orthologous groups present.

- ArfB, 2-amino-5-formylamino-6-ribosylaminopyrimidin-4-one 5'-monophosphate deformylase (COG1402; EC 3.5.1.102): K5I23_RS03115 (WP_024730876.1, 266 aa), K5I23_RS06325 (WP_024731297.1, 248 aa), K5I23_RS08375 (WP_195556607.1, 254 aa)
  2-amino-5-formylamino-6-(5-phospho-D-ribosylamino)pyrimidin-4(3H)-one + H2O = 2,5-diamino-6-(1-D-ribosylamino)pyrimidin-4(3H)-one 5'-phosphate + formate + H(+)
- RibF1, FAD synthase (COG0196; EC 2.7.7.2): K5I23_RS04970 (WP_006876882.1, 313 aa)
  FMN + ATP + H(+) = FAD + diphosphate
Not found in this genome: ribA (COG0807), gch3 (COG2429), RibD1 (COG0117), RibD2 (COG1985), RibB (COG0108), RibE (COG0054), RibC (COG0307), RibCA (COG1731), RifK (COG1339), RibL (COG0615)
